Glycerol degradation via glycerol kinase pathway in Kitasatospora griseola

Class: Polyol metabolism. Proteins placed by automatic annotation (unreviewed entries).

Sub-pathway: sn-glycerol 3-phosphate from glycerol
Step 1 of 1: glycerol kinase (EC 2.7.1.30). Genes: glpK (TR51_07045, A0A0D0NFM6)
  glycerol + ATP = sn-glycerol 3-phosphate + ADP + H(+) [RHEA:21644]
